One subsystem of 1547448.3 (emmamglass/ProbioticsAndWomensHealth), a genome-scale metabolic model of Arachnia rubra: 6 reactions and 7 genes.
The model file names no subsystems; reactions are grouped by the subsystem or pathway that their identifiers have in BiGG, VMH, KEGG or MetaCyc, so a group may be only a fragment of its pathway.
Identifiers like bll:BLJ_0603 are KEGG genes, often of other species, which seem to stand in for this genome's matching genes.

- 1-Alcohol + NAD ⇌ NADH + H+ + RCHO in the cytosol. primary_alcohol:NAD+ oxidoreductase (EC 1.1.1.1, 1.1.1.71), encoded by bll:BLJ_0603 or blf:BLIF_0541 or ene:ENT_01630 or dtu:Dtur_0334.
- FAD + Butyryl-CoA ⇌ Crotonyl-CoA + FADH2 in the cytosol. Butanoyl-CoA:oxygen 2-oxidoreductase (EC 1.3.3.6, 1.3.8.1, 1.3.99.-), encoded by boz:DBV39_08730.
- H2O + Crotonyl-CoA ⇌ (S)-3-Hydroxybutyryl-CoA in the cytosol. Probable Enoyl-Coa Hydratase/Isomerase (EC 4.2.1.-, 4.2.1.17, 4.2.1.55), encoded by ppc:HMPREF9154_3171 or dex:HWD60_13890.
- FADH2 + (2E)-Dodecenoyl-CoA → Lauroyl-CoA + FAD in the cytosol. Lauroyl-CoA:(acceptor) 2,3-oxidoreductase (EC 1.3.3.6, 1.3.99.-, 1.3.99.13), encoded by boz:DBV39_08730.
- FADH2 + (2E)-Octenoyl-CoA → Octanoyl-CoA + FAD in the cytosol. Octanoyl-CoA:oxygen 2-oxidoreductase (EC 1.3.3.6, 1.3.99.-, 1.3.99.13), encoded by boz:DBV39_08730.
- FADH2 + (2E)-Decenoyl-CoA → Decanoyl-CoA + FAD in the cytosol. Decanoyl-CoA:(acceptor) 2,3-oxidoreductase (EC 1.3.3.6, 1.3.99.-, 1.3.99.13), encoded by boz:DBV39_08730.

Genes: bll:BLJ_0603, blf:BLIF_0541, ene:ENT_01630, dtu:Dtur_0334, ppc:HMPREF9154_3171, dex:HWD60_13890, boz:DBV39_08730

Subsystem: Fatty Acid Degradation